# Nicotinate and nicotinamide metabolism - Treponema pallidum subsp. pallidum Nichols
KEGG pathway tpw00760
Organism: Treponema pallidum subsp. pallidum Nichols (Prokaryotes > Bacteria > Spirochaetota > Treponema)
Genes are placed on KEGG's reference pathway by orthology. The organism may not use every step.
Only part of this genome's gene assignments is listed here.
Class: Metabolism > Metabolism of cofactors and vitamins

Reactions:
  Nicotinate D-ribonucleotide <=> Deamino-NAD+. ATP + Nicotinate D-ribonucleotide <=> Diphosphate + Deamino-NAD+ (R03005, EC 2.7.7.18). Catalysed by nicotinate-nucleotide adenylyltransferase: nadD (TPANIC_0741).
  Deamino-NAD+ => NAD+. ATP + Deamino-NAD+ + L-Glutamine + H2O <=> AMP + Diphosphate + NAD+ + L-Glutamate (R00257, EC 6.3.5.1). Catalysed by NAD+ synthase (glutamine-hydrolysing): nadE (TPANIC_0780).
  Nicotinate D-ribonucleotide <=> Nicotinate. Nicotinate D-ribonucleotide + Diphosphate + ADP + Orthophosphate <=> Nicotinate + 5-Phospho-alpha-D-ribose 1-diphosphate + ATP + H2O + H+ (R01724, EC 6.3.4.21). Catalysed by nicotinate phosphoribosyltransferase: pncB (TPANIC_0628).
  Nicotinate D-ribonucleotide => Nicotinate D-ribonucleoside. Nicotinate D-ribonucleotide + H2O <=> Nicotinate D-ribonucleoside + Orthophosphate (R03346, EC 3.1.3.5). Catalysed by 5'/3'-nucleotidase: surE (TPANIC_0419); 5'-nucleotidase / UDP-sugar diphosphatase: ushA (TPANIC_0104).
  Nicotinate D-ribonucleoside <=> Nicotinate. Nicotinate D-ribonucleoside + Orthophosphate <=> Nicotinate + alpha-D-Ribose 1-phosphate + H+ (R02295, EC 2.4.2.1). Catalysed by purine-nucleoside phosphorylase: deoD (TPANIC_0734).
  Nicotinamide D-ribonucleotide <=> NAD+. ATP + Nicotinamide D-ribonucleotide <=> Diphosphate + NAD+ (R00137, EC 2.7.7.18). Catalysed by nicotinate-nucleotide adenylyltransferase: nadD.
  NAD+ => NADP+. ATP + NAD+ <=> ADP + NADP+ (R00104, EC 2.7.1.23). Catalysed by NAD+ kinase: ppnK (TPANIC_0441).
  Nicotinamide D-ribonucleotide => Nicotinamide-beta-riboside. Nicotinamide D-ribonucleotide + H2O <=> Nicotinamide-beta-riboside + Orthophosphate (R02323, EC 3.1.3.5). Catalysed by 5'/3'-nucleotidase: surE; 5'-nucleotidase / UDP-sugar diphosphatase: ushA.
  Nicotinamide-beta-riboside <=> Nicotinamide. Nicotinamide-beta-riboside + Orthophosphate <=> Nicotinamide + alpha-D-Ribose 1-phosphate (R02294, EC 2.4.2.1). Catalysed by purine-nucleoside phosphorylase: deoD.
